MapMan bin: Cell cycle organisation > mitosis and meiosis > chromosome segregation > kinetochore proteins > NDC80 outer kinetochore complex > component SPC25
Species: Magnolia biondii
Database: MapMan bin assignment (PLAZA 5.0)
Identifier: 13.3.2.3.2.3
Parent bin: Cell cycle organisation > mitosis and meiosis > chromosome segregation > kinetochore proteins > NDC80 outer kinetochore complex

Genes assigned to this bin (1):
- MBI16_g23858_MAGBIO
